A KEGG organism pathway
Organism: Phaeodactylum tricornutum (Eukaryotes > Protists > Stramenopiles > Diatoms)
Projected from a reference pathway through KEGG orthologs, so not all of it need apply to this organism.

Interactions and regulation (reference wiring, genes placed by orthology)
- PHATRDRAFT_15508 [CLP1] binds PHATRDRAFT_47180 [PCF11].
- The complex of PHATRDRAFT_28482 [CPSF3] + PHATRDRAFT_52285 [CPSF2] + PHATRDRAFT_42753 [CPSF1] + PHATRDRAFT_45542 [CPSF4]/PHATRDRAFT_50624 [CPSF4] binds the complex of PAF1 + PHATRDRAFT_11777 [PPP1C]/PHATRDRAFT_18899 [PPP1C]/PHATRDRAFT_50645 [PPP1C] + PHATRDRAFT_13834 [SSU72].
- PHATRDRAFT_43779 [SYMPK] binds PHATRDRAFT_8451 [CSTF2].
- PHATRDRAFT_41450 [MSI]/PHATR_21039 [MSI] binds PHATRDRAFT_23959 [PABPC].
- PHATRDRAFT_50796 [ETF1] binds the complex of PHATRDRAFT_16357 [UPF1] + PHATRDRAFT_50132 [UPF2].
- The complex of PHATRDRAFT_16357 [UPF1] + PHATRDRAFT_50132 [UPF2] binds PHATRDRAFT_34493 [ERF3].
- PHATRDRAFT_34493 [ERF3] binds PHATRDRAFT_23959 [PABPC].

Genes
- PHATR_13520: hypothetical protein [K12883]
- PHATRDRAFT_20716: hypothetical protein [K12876]
- PHATR_33540: hypothetical protein [K12877]
- PHATR_41785: hypothetical protein [K13025; EC 5.6.2.7]
- helicase_5 (PHATRDRAFT_51301): hypothetical protein [K12812; EC 5.6.2.7]
- PHATRDRAFT_43071: hypothetical protein [K00565; EC 2.1.1.56]
- PHATRDRAFT_13095: hypothetical protein [K14396]
- PHATRDRAFT_12234: GABAR1 G protein-coupled GABA receptor [K14376; EC 2.7.7.19]
- PHATRDRAFT_47826: hypothetical protein [K14376; EC 2.7.7.19]
- PHATRDRAFT_15508: hypothetical protein [K14399; EC 2.7.1.78]
- PHATRDRAFT_47180: hypothetical protein [K14400]
- PHATRDRAFT_42753: hypothetical protein [K14401]
- PHATRDRAFT_52285: cleavage and polyadenylation specific factor [K14402]
- PHATRDRAFT_28482: hypothetical protein [K14403; EC 3.1.27.-]
- PHATRDRAFT_45542: hypothetical protein [K14404]
- PHATRDRAFT_50624: hypothetical protein [K14404]
- PAF1 (PHATRDRAFT_29608): PolyAdenylation factor subunit 1 [K15542]
- PHATRDRAFT_11777: hypothetical protein [K06269; EC 3.1.3.16]
- PHATRDRAFT_18899: hypothetical protein [K06269; EC 3.1.3.16]
- PHATRDRAFT_50645: hypothetical protein [K06269; EC 3.1.3.16]
- PHATRDRAFT_13834: hypothetical protein [K15544; EC 3.1.3.16]
- PHATRDRAFT_8451: hypothetical protein [K14407]
- PHATRDRAFT_43779: hypothetical protein [K06100]
- PHATRDRAFT_41450: hypothetical protein [K14411]
- PHATR_21039: hypothetical protein [K14411]
- PHATRDRAFT_23959: hypothetical protein [K13126]
- PHATRDRAFT_50796: hypothetical protein [K03265]
- PHATRDRAFT_34493: hypothetical protein [K03267]
- PHATRDRAFT_16357: hypothetical protein [K14326; EC 5.6.2.5, 5.6.2.3]
- PHATRDRAFT_50132: hypothetical protein [K14327]
- PHATRDRAFT_22247: hypothetical protein [K04382; EC 3.1.3.16]
- PHATRDRAFT_51017: hypothetical protein [K04382; EC 3.1.3.16]
- PHATRDRAFT_bd800: hypothetical protein [K04382; EC 3.1.3.16]
- PHATRDRAFT_12174: hypothetical protein [K03456]
- PHATRDRAFT_30334: hypothetical protein [K03456]
- PHATRDRAFT_1745: hypothetical protein [K11583]
- PHATRDRAFT_11741: hypothetical protein [K11584]
- PHATRDRAFT_24748: hypothetical protein [K06965]

Name of this pathway: mRNA surveillance pathway - Phaeodactylum tricornutum
KEGG pathway pti03015
Class: Genetic Information Processing > Translation
